IMP biosynthesis via salvage pathway in Nitritalea halalkaliphila LW7

Class: Purine metabolism. Proteins placed by automatic annotation (unreviewed entries).

Sub-pathway: IMP from hypoxanthine
Step 1 of 1: hypoxanthine phosphoribosyltransferase (EC 2.4.2.8). Genes: A3SI_02151 (I5CAF9)
  IMP + diphosphate = hypoxanthine + 5-phospho-alpha-D-ribose 1-diphosphate [RHEA:17973]
  GMP + diphosphate = guanine + 5-phospho-alpha-D-ribose 1-diphosphate [RHEA:25424]
